Pathway: Vancomycin resistance - Desulfofustis limnaeus
KEGG pathway dlm01502
Organism: Desulfofustis limnaeus (Prokaryotes > Bacteria > Thermodesulfobacteriota > Desulfofustis)
Projected from a reference pathway through KEGG orthologs, so not all of it need apply to this organism.
Class: Human Diseases > Drug resistance: antimicrobial

Genes
ddl (DPPLL_02200): D-alanine--D-alanine ligase [K01921; EC 6.3.2.4]
DPPLL_35970: hypothetical protein [K01921; EC 6.3.2.4]
DPPLL_35980: hypothetical protein [K01921; EC 6.3.2.4]
DPPLL_19310: alanine racemase [K01775; EC 5.1.1.1]
mraY (DPPLL_07240): phospho-N-acetylmuramoyl-pentapeptide-transferase [K01000; EC 2.7.8.13]
murG (DPPLL_07260): UDP-N-acetylglucosamine--N-acetylmuramyl-(pentapeptide) pyrophosphoryl-undecaprenol N-acetylglucosamine transferase [K02563; EC 2.4.1.227]
